Clusters of the STRING functional association network
Organism: Saccharomyces cerevisiae

Mixed, incl. BLOC complex, and Calcineurin-like phosphoesterase: BPH1, TMS1, CNL1, VAB2, KXD1, YGL199C, TED1, GVP36, BLI1, YLR111W, DCR2, BLS1, TDA5, YML094C-A, EOS1, SNN1, KEL3
Mixed, incl. PGAP5/Cdc1/Ted1, and BAR domain-containing family: TMS1, YGL199C, TED1, GVP36, TDA5, YML094C-A
BLOC complex: CNL1, VAB2, KXD1, BLI1, SNN1
Mostly uncharacterized, incl. Haemolysin-III related, and Nitrilase/Cyanide hydratase: SAW1, AIM2, ALK2, AGP2, RTK1, YDL144C, CRF1, YDR274C, IZH1, YER152C, YFR018C, YGR016W, YGR111W, YGR127W, TDA3, YIL001W, YIL055C, NIT1, YIL165C, TAX4, YJR098C, TCD2, FAT3, IRS4, IZH3, YLR177W, SPO77, INA1, SMA2, CVM1, YNL011C, IZH2, IZH4, YOR012W, IRC11, LPL1, LPX1, CMR2, HER1, GDS1, YOR376W-A, YPL039W, YPL077C, YPR127W
Mostly uncharacterized, incl. Haemolysin-III related, and Nitrilase/Cyanide hydratase: SAW1, AIM2, ALK2, AGP2, RTK1, CRF1, YDR274C, IZH1, YER152C, YGR016W, YGR111W, YGR127W, TDA3, YIL001W, YIL055C, NIT1, YIL165C, TAX4, TCD2, FAT3, IRS4, IZH3, SPO77, INA1, SMA2, CVM1, YNL011C, IZH2, IZH4, YOR012W, IRC11, LPL1, CMR2, HER1, YOR376W-A, YPL039W, YPL077C
Mostly uncharacterized, incl. Nitrilase/Cyanide hydratase, and EH domain: AIM2, ALK2, RTK1, CRF1, YER152C, YGR016W, YGR111W, YGR127W, TDA3, YIL001W, NIT1, YIL165C, TAX4, TCD2, IRS4, SPO77, SMA2, LPL1, CMR2, HER1, YOR376W-A
Mixed, incl. Nitrilase/Cyanide hydratase, and EH domain: ALK2, YER152C, YGR111W, YGR127W, YIL001W, NIT1, YIL165C, TAX4, TCD2, IRS4, SPO77, SMA2, LPL1, CMR2, YOR376W-A
Mixed, incl. tRNA threonylcarbamoyladenosine dehydratase, and BTB/POZ domain: YER152C, YGR111W, YGR127W, YIL001W, TCD2, CMR2
Mixed, incl. Nitrilase/Cyanide hydratase, and Spore membrane bending pathway: NIT1, YIL165C, SPO77, SMA2, LPL1, YOR376W-A
Mixed, incl. Dienelactone hydrolase, and Transcription factor CRF1: AIM2, RTK1, CRF1, YGR016W, TDA3, HER1
Mixed, incl. Haemolysin-III related, and SUR7/PalI family: SAW1, AGP2, YDR274C, IZH1, YIL055C, FAT3, IZH3, INA1, CVM1, YNL011C, IZH2, IZH4, YOR012W, IRC11, YPL039W, YPL077C
Mixed, incl. Haemolysin-III related, and SUR7/PalI family: AGP2, YDR274C, IZH1, YIL055C, FAT3, IZH3, INA1, IZH2, IZH4, YOR012W, IRC11
Haemolysin-III related, and SUR7/PalI family: IZH3, INA1, IZH2, IZH4, YOR012W, IRC11
Mixed, incl. Disordered region of unknown function (DUF5315), and Double-strand break repair via single-strand annealing, removal of nonhomologous ends: SAW1, CVM1, YNL011C, YPL039W, YPL077C
Mixed, incl. PSP1, C-terminal, and Vitamin catabolic process: YDL144C, YFR018C, YLR177W, LPX1, GDS1, YPR127W
Mostly uncharacterized, incl. IBR domain, and Cytosine metabolic process: RBS1, YDR131C, URC2, YER135C, YJL206C, LAA1, HEL1, OAF3, USB1, YLR225C, ITT1, HAL9, YOR008C-A, YTA6, YPR096C, YPR123C, CTR1
Mixed, incl. IBR domain, and Cytosine metabolic process: YDR131C, URC2, YER135C, YJL206C, LAA1, HEL1, OAF3, ITT1, HAL9, YPR123C, CTR1
IBR domain, and F-box domain: YDR131C, YER135C, HEL1, ITT1, HAL9
Mixed, incl. RNA polymerase III assembly, and Vps4 C terminal oligomerisation domain: RBS1, USB1, YOR008C-A, YTA6, YPR096C
Mixed, incl. tRNA threonylcarbamoyladenosine metabolic process, and Sbe2/Sbe22: DSF2, YCR001W, QRI7, YDL163W, YDR133C, SBE2, YDR396W, PLM2, FIR1, YER034W, SUA5, SMI1, BUD32, YIL108W, GON7, YJL193W, YJR015W, YJR115W, YJR124C, YKL162C, KAE1, YKR045C, PCC1, THI73, YLR046C, CGI121, BOP3, MPF1, AIM41, SFG1, PRM4, CSA1
Mixed, incl. EKC/KEOPS complex, and tRNA threonylcarbamoyladenosine modification: QRI7, YDL163W, YDR133C, SBE2, YDR396W, SUA5, SMI1, BUD32, GON7, YJL193W, YJR015W, YJR115W, YJR124C, YKL162C, KAE1, YKR045C, PCC1, THI73, YLR046C, CGI121, MPF1, AIM41, SFG1, PRM4
Mostly uncharacterized, incl. Sbe2/Sbe22, and Protein Ecm13-like: YDR133C, SBE2, SMI1, YJL193W, YJR015W, YJR115W, YJR124C, YKL162C, YKR045C, THI73, YLR046C, MPF1, AIM41, SFG1, PRM4
Mixed, incl. Phosphoenolpyruvate transport, and Aspartyl/glutamyl-tRNA amidotransferase subunit B-like: YJL193W, YJR124C, YKL162C, THI73, YLR046C, AIM41, PRM4
Mixed, incl. Sbe2/Sbe22, and Cell-cell adhesion: SBE2, SMI1, YKR045C, MPF1, SFG1
EKC/KEOPS complex: BUD32, GON7, KAE1, PCC1, CGI121
Mixed, incl. Nap binding NBP1, fungi, and Sel1-like repeat: DSF2, YCR001W, PLM2, FIR1, YER034W, YIL108W, BOP3, CSA1
Mixed, incl. Cellular component assembly involved in morphogenesis, and Phosphodiesterase I activity: ZTA1, FMP23, YBR085C-A, DTR1, SPO23, YCR023C, YCR025C, NPP1, YDL007C-A, ADY3, YDR042C, DON1, BSC2, DIT2, DIT1, SPS2, SPS1, NPP2, YEL023C, LDM1, SHC1, TMT1, ISC10, HXT10, YFL012W, RRT5, OSW7, ARO5, YGL138C, SPO74, SHE10, WSC4, PFS1, YIL082W, RPI1, IRC18, LOH1, PIR5, YJR037W, OSW2, ADY4, GAS2, ADG3, SPO1, LDS2, RRT8, YOL079W, SPO21, GAS4, IRC23, MPC54, SPR2, SSP2, OSW1, MUM3, SMA1, SRL4, SPO19, SMK1, YPR078C
Cellular component assembly involved in morphogenesis, and Phosphodiesterase I activity: DTR1, SPO23, YCR023C, YCR025C, NPP1, YDL007C-A, ADY3, DON1, BSC2, DIT2, DIT1, SPS2, SPS1, NPP2, YEL023C, SHC1, ISC10, HXT10, YFL012W, RRT5, OSW7, YGL138C, SPO74, SHE10, PFS1, IRC18, LOH1, YJR037W, OSW2, ADY4, GAS2, SPO1, LDS2, RRT8, SPO21, GAS4, IRC23, MPC54, SPR2, SSP2, OSW1, MUM3, SMA1, SPO19, SMK1
Spore wall assembly, and Meiotic spindle pole body: DTR1, YCR023C, YCR025C, NPP1, YDL007C-A, ADY3, DON1, DIT2, DIT1, SPS2, SPS1, NPP2, YEL023C, SHC1, ISC10, HXT10, YFL012W, RRT5, OSW7, YGL138C, SPO74, SHE10, PFS1, IRC18, LOH1, YJR037W, OSW2, ADY4, GAS2, LDS2, RRT8, SPO21, GAS4, MPC54, SPR2, SSP2, OSW1, MUM3, SMA1, SMK1
Mixed, incl. Meiotic spindle pole body, and Spore wall assembly: YDL007C-A, ADY3, DON1, SPS2, SPS1, SHC1, ISC10, HXT10, YFL012W, RRT5, YGL138C, SPO74, PFS1, ADY4, GAS2, SPO21, GAS4, MPC54, SPR2, SSP2, SMA1, SMK1
Mixed, incl. Meiotic spindle pole body, and Prospore membrane leading edge: ADY3, DON1, SPS2, SPS1, SHC1, ISC10, SPO74, PFS1, ADY4, GAS2, SPO21, GAS4, MPC54, SSP2, SMK1
Glucanosyltransferase, and Meiotic spindle disassembly: SPS2, SPS1, SHC1, GAS2, GAS4
Meiotic spindle pole body: SPO74, PFS1, ADY4, SPO21, MPC54
Prospore membrane, and GPI-anchor: YDL007C-A, YFL012W, RRT5, YGL138C, SPR2
Spore wall assembly, and Phosphodiesterase I activity: DTR1, YCR023C, YCR025C, NPP1, DIT2, DIT1, NPP2, YEL023C, OSW7, SHE10, IRC18, LOH1, YJR037W, OSW2, LDS2, RRT8, OSW1, MUM3
Spore wall assembly: DTR1, DIT2, DIT1, NPP2, YEL023C, SHE10, IRC18, LOH1, OSW2, LDS2, RRT8
Phosphodiesterase I activity, and Spore wall assembly: NPP2, SHE10, LOH1, OSW2, RRT8
Spore membrane bending pathway, and Arrestin-like, N-terminal: SPO23, BSC2, SPO1, IRC23, SPO19
Mostly uncharacterized, incl. mRNA 3-UTR AU-rich region binding, and ubiE/COQ5 methyltransferase family: ZTA1, FMP23, YBR085C-A, YDR042C, LDM1, TMT1, ARO5, PIR5, ADG3, SRL4, YPR078C
Mixed, incl. mRNA 3-UTR AU-rich region binding, and ubiE/COQ5 methyltransferase family: ZTA1, FMP23, TMT1, ARO5, PIR5, SRL4
